Organism: Zea mays
Source: MapMan bin assignment (PLAZA 5.0)

Isoamylase (1):
- LOC542095 (isoamylase-type starch debranching enzyme ISO3)

Pullulanase (1):
LOC541711

MapMan bin: Carbohydrate metabolism > starch metabolism > degradation > hydrolysis and phosphorolysis > starch-debranching activities
Identifier: 3.2.3.3.2
Parent bin: Carbohydrate metabolism > starch metabolism > degradation > hydrolysis and phosphorolysis
Child terms with annotated genes: Carbohydrate metabolism > starch metabolism > degradation > hydrolysis and phosphorolysis > starch-debranching activities > isoamylase (ISA3) (1); Carbohydrate metabolism > starch metabolism > degradation > hydrolysis and phosphorolysis > starch-debranching activities > pullulanase (PU1) (1)
